# Cationic antimicrobial peptide (CAMP) resistance - Aequorivita marisscotiae
KEGG pathway aequ01503
Organism: Aequorivita marisscotiae (Prokaryotes > Bacteria > Bacteroidota > Aequorivita)
The steps and any description are KEGG's general ones. This genome's genes are matched to them by orthology.
Only part of this genome's gene assignments is listed here.
Class: Human Diseases > Drug resistance: antimicrobial

## Interactions and regulation (reference wiring, genes placed by orthology)
Key: -> activation, -| inhibition, => induced expression, =| repressed expression, --- binding, -+- dissociation, ..> indirect effect, -/- lost interaction, ... state change.
lpxA -> KDO2-lipid A

## Genes
lpxA (QCQ61_12670): UDP-N-acetylglucosamine acyltransferase [K00677; EC 2.3.1.129]
QCQ61_04935: efflux RND transporter permease subunit [K18138]
